# Escherichia coli K-12 ER3466

Carbohydrate-active enzymes of this genome, by CAZy family (locus or protein name [GenBank protein]).
Taxonomy ID: 83333
Lineage: cellular organisms; Bacteria; Pseudomonadati; Pseudomonadota; Gammaproteobacteria; Enterobacterales; Enterobacteriaceae; Escherichia; Escherichia coli
Glycoside Hydrolases (GH) in 47 proteins; GlycosylTransferases (GT) in 41 proteins; Carbohydrate Esterases (CE) in 5 proteins; Carbohydrate-Binding Modules (CBM) in 10 proteins

GH1
  SH06_00100 [AKD76422.1]
  SH06_18985 [AKD80795.1]
  SH06_18035 [AKD80789.1]
GH2
  SH06_12375 [AKD78666.1]
  SH06_05815 (LacZ) [AKD77451.1]
  SH06_19875 (EbgA) [AKD80035.1]
GH3
  SH06_15040 [AKD79153.1]
  SH06_09785 [AKD78185.1]
GH4
  SH06_12985 [AKD78779.1]
  SH06_02160 [AKD76784.1]
  SH06_23005 (fragment) [AKD80625.1]
GH8
  SH06_22160 [AKD80464.1]
GH13
  SH06_10775 [AKD78366.1]
  SH06_14000 [AKD78969.1]
  SH06_02780 [AKD76900.1]
  SH06_22405 (MalS) [AKD80509.1]
GH23
  SH06_19290 (MltC) [AKD79931.1]
  SH06_17220 [AKD79564.1]
  SH06_10130 (EmtA) [AKD78250.1]
  SH06_03985 [AKD77111.1]
GH23+CBM50+CBM50
  SH06_05110 (MltD) [AKD77321.1]
GH24
  SH06_12065 [AKD78607.1]
  SH06_06890 [AKD77654.1]
GH25
  SH06_14880 [AKD79124.1]
GH31
  SH06_22850 [AKD80596.1]
  SH06_00880 [AKD76554.1]
GH37
  SH06_10150 (TreA) [AKD78253.1]
  SH06_22095 (TreF) [AKD80454.1]
GH38
  SH06_07815 [AKD77824.1]
GH43+CBM91
  SH06_05440 [AKD77380.1]
GH63
  SH06_19895 [AKD80039.1]
GH65
  SH06_10810 [AKD78373.1]
GH73
  SH06_22400 [AKD80508.1]
  SH06_09655 (FlgJ) [AKD78159.1]
GH77
  SH06_21555 (MalQ) [AKD80352.1]
GH102
  SH06_18530 (MltA) [AKD79793.1]
GH103
  SH06_17960 [AKD79684.1]
GH186
  SH06_09490 (MdoG) [AKD78127.1]
  SH06_11385 (MdoD) [AKD78477.1]
GHnc
  SH06_03255 [AKD76981.1]
  SH06_18745 (fragment) [AKD79831.1]
  SH06_09735 [AKD78175.1]
GT2
  SH06_14665 [AKD79083.1]
  SH06_14645 [AKD79079.1]
  SH06_16185 [AKD79369.1]
  SH06_22170 (BcsA) [AKD80466.1]
  SH06_15695 [AKD79274.1]
  SH06_05905 [AKD77467.1]
  SH06_09495 [AKD80726.1]
  SH06_09350 [AKD78103.1]
  SH06_22645 [AKD80555.1]
GT4
  SH06_14590 [AKD79068.1]
  SH06_22725 [AKD80571.1]
  SH06_14620 [AKD79074.1]
  SH06_14530 [AKD79057.1]
  SH06_22710 [AKD80568.1]
GT5
  SH06_21615 (GlgA) [AKD80363.1]
GT8
  SH06_22700 [AKD80566.1]
  SH06_22705 [AKD80567.1]
GT9
  SH06_22730 [AKD80572.1]
  SH06_22670 [AKD80560.1]
  SH06_22675 [AKD80561.1]
  SH06_22685 [AKD80563.1]
GT19
  SH06_04960 (LpxB) [AKD77297.1]
GT20
  SH06_13840 [AKD78940.1]
GT26
  SH06_00460 [AKD76483.1]
GT28
  SH06_04500 (MurG) [AKD77207.1]
GT30
  SH06_22735 [AKD80573.1]
GT35
  SH06_21610 [AKD80362.1]
  SH06_21560 [AKD80353.1]
GT51
  SH06_21450 (MrcA) [AKD80331.1]
  SH06_17025 [AKD79527.1]
  SH06_04800 (MrcB) [AKD77265.1]
GT56
  SH06_00450 [AKD76481.1]
GT73
  SH06_22690 [AKD80564.1]
GT83
  SH06_15710 (ArnT) [AKD79277.1]
GT113
  SH06_14540 [AKD79059.1]
GT119
  SH06_07320 [AKD77735.1]
  SH06_04495 [AKD77206.1]
GT120
  SH06_00455 [AKD76482.1]
GT121
  SH06_22680 [AKD80562.1]
GT131
  SH06_14545 [AKD79060.1]
GTnc
  SH06_14655 [AKD79081.1]
CE4+GH153
  SH06_09355 (PgaB) [AKD78104.1]
CE8
  SH06_08035 [AKD77860.1]
CE9
  SH06_20165 (fragment) [AKD80089.1]
  SH06_07515 (NagA) [AKD77767.1]
CE11
  SH06_04530 (LpxC) [AKD77213.1]
CBM5+CBM5+CBM5+CBM5+CBM5+GH18
  SH06_21155 [AKD80273.1]
CBM34+GH13
  SH06_06110 [AKD77503.1]
CBM48+GH13
  SH06_21630 [AKD80366.1]
  SH06_21625 [AKD80365.1]
CBM50
  SH06_13650 [AKD78904.1]
  SH06_18800 [AKD79840.1]
  SH06_18170 (NlpD) [AKD79722.1]
  SH06_17760 [AKD79655.1]